One subsystem of EMBL GEMs Neptuniibacter marinus ATR 1 1, a genome-scale metabolic model of Neptuniibacter marinus ATR 1 1: 3 reactions and 4 genes.
The model file names no subsystems; reactions are grouped by the subsystem or pathway that their identifiers have in BiGG, VMH, KEGG or MetaCyc, so a group may be only a fragment of its pathway.

reaction | equation | compartment | EC | gene rule | PMID
Glycolate oxidase | Glycolate + O2 -> Glyoxylate + Hydrogen peroxide | cytosol | 1.1.3.15 | WP_067864881.1 | -
Glyoxylate oxidase | Glyoxylate + H2O + NAD+ -> 2 H+ + NADH + Oxalate | cytosol | - | WP_067868454.1 or WP_067869361.1 | -
Glyoxylate dehydrogenase | Glyoxylate + H2O + O2 -> H+ + Hydrogen peroxide + Oxalate | cytosol | 1.2.3.5 | WP_067866355.1 | -

Genes: WP_067868454.1, WP_067869361.1, WP_067866355.1, WP_067864881.1

Subsystem: Glyoxylate and dicarboxylate metabolism